L-proline degradation into L-glutamate in Pseudofrankia asymbiotica

Class: Amino-acid degradation. Proteins placed by automatic annotation (unreviewed entries).

Sub-pathway: L-glutamate from L-proline
Step 1 of 2: proline dehydrogenase (EC 1.5.5.2). Genes: BL253_14205 (A0A1V2ICX3)
  L-proline + a quinone = (S)-1-pyrroline-5-carboxylate + a quinol + H(+) [RHEA:23784]
Step 2 of 2: L-glutamate gamma-semialdehyde dehydrogenase (EC 1.2.1.88). Genes: BL253_14525 (A0A1V2IAW4)
  L-glutamate 5-semialdehyde + NAD(+) + H2O = L-glutamate + NADH + 2 H(+) [RHEA:30235]
